Sterol Biosynthesis in Jeotgalibaca dankookensis EX 07
Subsystem of EMBL GEMs Jeotgalibaca dankookensis EX 07, a genome-scale metabolic model of Jeotgalibaca dankookensis EX 07. It holds 6 reactions and 3 genes.
The model file names no subsystems; reactions are grouped by the subsystem or pathway that their identifiers have in BiGG, VMH, KEGG or MetaCyc, so a group may be only a fragment of its pathway.

1. Mevalonate kinase  atp (MEVK1), EC 2.7.1.36
   ATP + R Mevalonate → ADP + H+ + R 5 Phosphomevalonate  (cytosol)
   Genes: WP_062468766.1

2. Phosphomevalonate kinase (PMEVK), EC 2.7.4.2
   ATP + R 5 Phosphomevalonate → ADP + R 5 Diphosphomevalonate  (cytosol)
   Genes: WP_062468760.1

3. Diphosphomevalonate decarboxylase (DPMVD), EC 4.1.1.33
   ATP + R 5 Diphosphomevalonate → ADP + CO2 + Isopentenyl diphosphate + Phosphate  (cytosol)
   Genes: WP_062468763.1

4. Mevalonate kinase  ctp (MEVK2), EC 2.7.1.36
   CTP + R Mevalonate → CDP + H+ + R 5 Phosphomevalonate  (cytosol)
   Genes: WP_062468766.1

5. Mevalonate kinase  gtp (MEVK3), EC 2.7.1.36
   GTP + R Mevalonate → GDP + H+ + R 5 Phosphomevalonate  (cytosol)
   Genes: WP_062468766.1

6. Mevalonate kinase  utp (MEVK4), EC 2.7.1.36
   UTP + R Mevalonate → H+ + UDP + R 5 Phosphomevalonate  (cytosol)
   Genes: WP_062468766.1

Genes: WP_062468763.1, WP_062468766.1, WP_062468760.1